Ascorbate and aldarate metabolism - Spiroplasma clarkii
KEGG pathway scla00053
Organism: Spiroplasma clarkii (Prokaryotes > Bacteria > Mycoplasmatota > Spiroplasma)
The steps and any description are KEGG's general ones. This genome's genes are matched to them by orthology.
Class: Metabolism > Carbohydrate metabolism

Ascorbate degradation, ascorbate => D-xylulose-5P (module M00550, partly present):
Step 1: Ascorbate => L-Ascorbate 6-phosphate. Protein N(pi)-phospho-L-histidine + Ascorbate <=> Protein histidine + L-Ascorbate 6-phosphate (R07671, EC 2.7.1.194). Catalysed by ascorbate PTS system EIIA or EIIAB component: SCLARK_001143, sgaA (SCLARK_001369), SCLARK_00695; ascorbate PTS system EIIB component: SCLARK_001140, SCLARK_001235, ulaB (SCLARK_001315), SCLARK_001370, SCLARK_00688; ascorbate PTS system EIIC component: SCLARK_001145, sgaT (SCLARK_001234), SCLARK_001314, sgaT (SCLARK_00689).
Step 2: L-Ascorbate 6-phosphate => 3-Dehydro-L-gulonate 6-phosphate. Reaction R07677. No gene is listed for this step.
Step 3: 3-Dehydro-L-gulonate 6-phosphate => L-Xylulose 5-phosphate. 3-Dehydro-L-gulonate 6-phosphate + H+ <=> L-Xylulose 5-phosphate + CO2 (R07125, EC 4.1.1.85). Catalysed by 3-dehydro-L-gulonate-6-phosphate decarboxylase: SCLARK_001368.
Step 4: L-Xylulose 5-phosphate => L-Ribulose 5-phosphate. L-Ribulose 5-phosphate <=> L-Xylulose 5-phosphate (R03244, EC 5.1.3.22). Catalysed by L-ribulose-5-phosphate 3-epimerase: SCLARK_001367.
Step 5: L-Ribulose 5-phosphate <=> D-Xylulose 5-phosphate (R05850, EC 5.1.3.4). Catalysed by L-ribulose-5-phosphate 4-epimerase: SCLARK_001366.
